One subsystem of Gut microbiome atlas model msp_0932, a genome-scale metabolic model of unclassified Oscillospiraceae (metagenomic species pangenome msp_0932): 43 reactions.
The model file names no subsystems; reactions are grouped by the subsystem or pathway that their identifiers have in BiGG, VMH, KEGG or MetaCyc, so a group may be only a fragment of its pathway.

1. Cytidine-5'-monophosphate phosphoribo(deoxyribo)hydrolase, EC 3.2.2.10
   H2O + CMP <=> ribose-5-phosphate + Cytosine  (cytosol)

2. Uracil hydro-lyase (adding D-ribose 5-phosphate), EC 4.2.1.70
   Uracil + ribose-5-phosphate => H2O + Pseudouridine 5'-phosphate  (cytosol)

3. Cytidine-5'-monophosphate phosphohydrolase, EC 3.1.3.5, 3.1.3.5
   H2O + CMP => Phosphate + H+ + Cytidine  (cytosol)

4. ATP:cytidine 5'-phosphotransferase, EC 2.7.1.48
   ATP + Cytidine => ADP + CMP  (cytosol)

5. UTP:cytidine 5'-phosphotransferase, EC 2.7.1.48
   UTP + Cytidine => UDP + CMP  (cytosol)

6. GTP:cytidine 5'-phosphotransferase, EC 2.7.1.48
   GTP + Cytidine => GDP + CMP  (cytosol)

7. ITP:cytidine 5'-phosphotransferase, EC 2.7.1.48
   ITP + Cytidine => CMP + IDP  (cytosol)

8. Cytidine aminohydrolase, EC 3.5.4.5
   H2O + H+ + Cytidine => NH3 + Uridine  (cytosol)

9. ATP:uridine 5'-phosphotransferase, EC 2.7.1.48
   ATP + Uridine => ADP + UMP  (cytosol)

10. ATP:nucleoside-phosphate phosphotransferase, EC 2.7.4.4, 2.7.4.14, 2.7.4.22, 2.7.4.-
   ATP + UMP <=> ADP + UDP  (cytosol)

11. Uridine 5'-monophosphate phosphohydrolase, EC 3.1.3.5, 3.1.3.5
   H2O + UMP => Phosphate + H+ + Uridine  (cytosol)

12. UTP:uridine 5'-phosphotransferase, EC 2.7.1.48
   UTP + Uridine => UDP + UMP  (cytosol)

13. Orotidine-5'-phosphate carboxy-lyase, EC 4.1.1.23
   H+ + Orotidylic acid <=> CO2 + UMP  (cytosol)

14. GTP:uridine 5'-phosphotransferase, EC 2.7.1.48
   GTP + Uridine => GDP + UMP  (cytosol)

15. ITP:uridine 5'-phosphotransferase, EC 2.7.1.48
   ITP + Uridine => IDP + UMP  (cytosol)

16. Uridine:orthophosphate ribosyltransferase, EC 2.4.2.2, 2.4.2.3
   Phosphate + H+ + Uridine <=> Uracil + Ribose 1-phosphate  (cytosol)

17. UMP:pyrophosphate phosphoribosyltransferase, EC 2.4.2.9
   Uracil + PRPP => PPi + UMP  (cytosol)

18. deoxyuridine:orthophosphate 2-deoxy-D-ribosyltransferase, EC 2.4.2.1, 2.4.2.4, 2.4.2.23, 2.4.2.2
   Phosphate + H+ + Deoxyuridine <=> Uracil + deoxyribose-1-phosphate  (cytosol)

19. dGTP:uridine 5'-phosphotransferase, EC 2.7.1.48
   dGTP + Uridine => UMP + dGDP  (cytosol)

20. dUTP:uridine 5'-phosphotransferase, EC 2.7.1.48
   Uridine + dUTP => UMP + dUDP  (cytosol)

21. ATP:dTMP phosphotransferase, EC 2.7.4.4, 2.7.4.9
   ATP + dUMP <=> ADP + dUDP  (cytosol)

22. dGTP:cytidine 5'-phosphotransferase, EC 2.7.1.48
   dGTP + Cytidine => CMP + dGDP  (cytosol)

23. dUTP:cytidine 5'-phosphotransferase, EC 2.7.1.48
   dUTP + Cytidine => CMP + dUDP  (cytosol)

24. ATP:CMP phosphotransferase, EC 2.7.4.14
   ATP + CMP <=> ADP + CDP  (cytosol)

25. UTP:ammonia ligase(ADP-forming), EC 6.3.4.2
   ATP + NH3 + UTP <=> ADP + Phosphate + CTP + 2 H+  (cytosol)

26. UTP:ammonia ligase(ADP-forming), EC 6.3.4.2
   H2O + ATP + L-Glutamine + UTP => ADP + Phosphate + L-Glutamate + CTP + 2 H+  (cytosol)

27. Carbon-dioxide:L-glutamine amido-ligase (ADP-forming,, EC 6.3.5.5
   H2O + 2 ATP + L-Glutamine + H2CO3 => 2 ADP + Phosphate + L-Glutamate + H+ + Carbamoylphosphate  (cytosol)

28. Carbamoyl-phosphate:L-aspartate carbamoyltransferase, EC 2.1.3.2
   L-Aspartate + Carbamoylphosphate => Phosphate + 2 H+ + N-Carbamoyl-L-aspartate  (cytosol)

29. (S)-Dihydroorotate amidohydrolase, EC 3.5.2.3
   H2O + S-Dihydroorotate <=> H+ + N-Carbamoyl-L-aspartate  (cytosol)

30. ATP:dTMP phosphotransferase, EC 2.7.4.12, 2.7.4.9
   ATP + dTMP <=> ADP + dTDP  (cytosol)

31. 5,6-Dihydrouracil amidohydrolase, EC 3.5.2.2
   H2O + Hydrouracil => H+ + 3-Ureidopropanoate  (cytosol)

32. Deoxycytidine aminohydrolase, EC 3.5.4.14, 3.5.4.5
   H2O + H+ + Deoxycytidine => NH3 + Deoxyuridine  (cytosol)

33. ATP:deoxyuridine 5'-phosphotransferase, EC 2.7.1.21
   ATP + Deoxyuridine => ADP + dUMP  (cytosol)

34. 5'-nucleotidase (dUMP), EC 3.1.3.5, 3.1.3.5
   H2O + dUMP => Phosphate + H+ + Deoxyuridine  (cytosol)

35. 5,6-Dihydrothymine amidohydrolase, EC 3.5.2.2
   H2O + Dihydrothymine => H+ + 3-Ureidoisobutyrate  (cytosol)

36. ATP:pseudouridine 5'-phosphotransferase, EC 2.7.1.83
   ATP + Pseudouridine => ADP + Pseudouridine 5'-phosphate  (cytosol)

37. 2',3'-Cyclic UMP 3'-nucleotidohydrolase, EC 3.1.4.16
   H2O + 2',3'-Cyclic UMP => 3'-UMP  (cytosol)

38. Uridine 3'-monophosphate phosphohydrolase, EC 3.1.3.6
   H2O + 3'-UMP => Phosphate + H+ + Uridine  (cytosol)

39. 2',3'-Cyclic CMP 3'-nucleotidohydrolase, EC 3.1.4.16
   H2O + 2',3'-Cyclic CMP => 3'-CMP  (cytosol)

40. Cytidine 3'-phosphate phosphohydrolase, EC 3.1.3.6
   H2O + 3'-CMP => Phosphate + H+ + Cytidine  (cytosol)

41. Ribonucleotide reductase: UTP, EC 1.17.4.2
   UTP + trdrd => H2O + dUTP + trdox  (cytosol)

42. dUTP nucleotidohydrolase, EC 3.6.1.19, 3.6.1.23
   H2O + dUTP => PPi + dUMP  (cytosol)

43. (S)-dihydroorotate:quinone oxidoreductase, EC 1.3.5.2
   S-Dihydroorotate + Chinone => Orotate + Quinol  (cytosol)

Subsystem: Pyrimidine metabolism